Lipoprotein biosynthesis (N-acyl transfer) in Amycolatopsis suaedae

Class: Protein modification. Proteins placed by automatic annotation (unreviewed entries).

Member: apolipoprotein N-acyltransferase (EC 2.3.1.269). Genes: lnt (EWH70_03070, A0A4Q7JEY9)
  N-terminal S-1,2-diacyl-sn-glyceryl-L-cysteinyl-[lipoprotein] + a glycerophospholipid = N-acyl-S-1,2-diacyl-sn-glyceryl-L-cysteinyl-[lipoprotein] + a 2-acyl-sn-glycero-3-phospholipid + H(+) [RHEA:48228]
